Proline biosynthesis in Aquisediminimonas profunda DS48-3

Genome GCF_019443285.1 (Alphaproteobacteria); 3 of 4 orthologous groups present.

- ProB, Glutamate 5-kinase (COG0263; EC 2.7.2.11): K0O24_RS02910 (WP_219894333.1, 373 aa)
- ProA, Gamma-glutamyl phosphate reductase (COG0014; EC 1.2.1.41): K0O24_RS09090 (WP_281421631.1, 436 aa)
- ProC, Pyrroline-5-carboxylate reductase (COG0345; EC 1.5.1.2): K0O24_RS00750 (WP_219893949.1, 266 aa)
Not found in this genome: OCDMu (COG2423)
